One subsystem of EMBL GEMs Legionella feeleii WO 44C, a genome-scale metabolic model of Legionella feeleii WO 44C: 134 reactions and 20 genes.
The model file names no subsystems; reactions are grouped by the subsystem or pathway that their identifiers have in BiGG, VMH, KEGG or MetaCyc, so a group may be only a fragment of its pathway.

- Dodecanoyl-ACP (n-C12:0ACP) + H+ + Phosphate → Acyl carrier protein + Dodecanoly-phosphate (n-C12:0) in the cytosol. Acyl-(acyl carrier protein):phosphate acyltransferase (C12:0), encoded by WP_058443956.1 or (WP_058443956.1 and WP_058443967.1).
- Dodecanoly-phosphate (n-C12:0) + Glycerol 3-phosphate → 1-dodecanoyl-sn-glycerol 3-phosphate + H+ + Phosphate in the cytosol. Acyl-phosphate:glycerol-3-phosphate acyltransferase (C12:0), encoded by WP_058444822.1.
- 1-dodecanoyl-sn-glycerol 3-phosphate + Dodecanoyl-ACP (n-C12:0ACP) → Acyl carrier protein + 1,2-didodecanoyl-sn-glycerol 3-phosphate in the cytosol. 1-tetradecanoyl-sn-glycerol 3-phosphate O-acyltransferase (n-C12:0) (EC 2.3.1.51), encoded by WP_058443817.1.
- CTP + H+ + 1,2-didodecanoyl-sn-glycerol 3-phosphate → CDP-1,2-didodecanoylglycerol + Diphosphate in the cytosol. CDP-diacylglycerol synthetase (n-C12:0) (EC 2.7.7.41), encoded by WP_058446226.1 or WP_058446772.1.
- CDP-1,2-didodecanoylglycerol + Glycerol 3-phosphate → CMP + H+ + Phosphatidylglycerophosphate (didodecanoyl, n-C12:0) in the cytosol. Phosphatidylglycerol synthase (n-C12:0) (EC 2.7.8.5), encoded by WP_058446123.1 or WP_058447962.1.
- H2O + Phosphatidylglycerophosphate (didodecanoyl, n-C12:0) → Phosphatidylglycerol (didodecanoyl, n-C12:0) + Phosphate in the cytosol. Phosphatidylglycerol phosphate phosphatase (n-C14:0) (EC 3.1.3.27), encoded by WP_058443284.1.
- CDP-1,2-didodecanoylglycerol + L-Serine → CMP + H+ + Phosphatidylserine (didodecanoyl, n-C12:0) in the cytosol. Phosphatidylserine syntase (n-C12:0) (EC 2.7.8.8), encoded by WP_058444872.1.
- H+ + Phosphatidylserine (didodecanoyl, n-C12:0) → CO2 + Phosphatidylethanolamine (didodecanoyl, n-C12:0) in the cytosol. Phosphatidylserine decarboxylase (n-C12:0) (EC 4.1.1.65), encoded by WP_058446304.1.
- Dodecanoly-phosphate (n-C12:0) + H2O → Dodecanoate (n-C12:0) + 2 H+ + Phosphate in the cytosol. Acylphosphatase (C12:0), encoded by WP_058446208.1.
- 2-Acyl-sn-glycero-3-phosphoethanolamine (n-C12:0) + ATP + Dodecanoate (n-C12:0) → AMP + Phosphatidylethanolamine (didodecanoyl, n-C12:0) + Diphosphate in the cytosol. 2-acyl-glycerophospho-ethanolamine acyltransferase (n-C12:0), encoded by WP_058446985.1 or WP_058447160.1.
- 2-Acyl-sn-glycero-3-phosphoglycerol (n-C12:0) + ATP + Dodecanoate (n-C12:0) → AMP + Phosphatidylglycerol (didodecanoyl, n-C12:0) + Diphosphate in the cytosol. 2-acyl-glycerophospho-glycerol acyltransferase (n-C12:0), encoded by WP_058446985.1 or WP_058447160.1.
- H+ + Myristoyl-ACP (n-C14:0ACP) + Phosphate → Acyl carrier protein + Tetradecanoyl-phosphate (n-C14:0) in the cytosol. Acyl-(acyl carrier protein):phosphate acyltransferase (C14:0), encoded by WP_058443956.1 or (WP_058443956.1 and WP_058443967.1).
- Glycerol 3-phosphate + Tetradecanoyl-phosphate (n-C14:0) → 1-tetradecanoyl-sn-glycerol 3-phosphate + H+ + Phosphate in the cytosol. Acyl-phosphate:glycerol-3-phosphate acyltransferase (C14:0), encoded by WP_058444822.1.
- 1-tetradecanoyl-sn-glycerol 3-phosphate + Myristoyl-ACP (n-C14:0ACP) → Acyl carrier protein + 1,2-ditetradecanoyl-sn-glycerol 3-phosphate in the cytosol. 1-tetradecanoyl-sn-glycerol 3-phosphate O-acyltransferase (n-C14:0) (EC 2.3.1.51), encoded by WP_058443817.1.
- CTP + H+ + 1,2-ditetradecanoyl-sn-glycerol 3-phosphate → CDP-1,2-ditetradecanoylglycerol + Diphosphate in the cytosol. CDP-diacylglycerol synthetase (n-C14:0) (EC 2.7.7.41), encoded by WP_058446226.1 or WP_058446772.1.
- CDP-1,2-ditetradecanoylglycerol + Glycerol 3-phosphate → CMP + H+ + Phosphatidylglycerophosphate (ditetradecanoyl, n-C14:0) in the cytosol. Phosphatidylglycerol synthase (n-C14:0), encoded by WP_058446123.1.
- H2O + Tetradecanoyl-phosphate (n-C14:0) → 2 H+ + Phosphate + Tetradecanoate (n-C14:0) in the cytosol. Acylphosphatase (C14:0), encoded by WP_058446208.1.
- 2-Acyl-sn-glycero-3-phosphoethanolamine (n-C14:0) + ATP + Tetradecanoate (n-C14:0) → AMP + Phosphatidylethanolamine (ditetradecanoyl, n-C14:0) + Diphosphate in the cytosol. 2-acyl-glycerophospho-ethanolamine acyltransferase (n-C14:0), encoded by WP_058446985.1 or WP_058447160.1.
- 2-Acyl-sn-glycero-3-phosphoglycerol (n-C14:0) + ATP + Tetradecanoate (n-C14:0) → AMP + Phosphatidylglycerol (ditetradecanoyl, n-C14:0) + Diphosphate in the cytosol. 2-acyl-glycerophospho-glycerol acyltransferase (n-C14:0), encoded by WP_058446985.1 or WP_058447160.1.
- H+ + Phosphate + Cis-tetradec-7-enoyl-[acyl-carrier protein] (n-C14:1) → Acyl carrier protein + Tetradecanoyl-phosphate (n-C14:1) in the cytosol. Acyl-(acyl carrier protein):phosphate acyltransferase (C14:1), encoded by WP_058443956.1 or (WP_058443956.1 and WP_058443967.1).
- Glycerol 3-phosphate + Tetradecanoyl-phosphate (n-C14:1) → 1-tetradec-7-enoyl-sn-glycerol 3-phosphate + H+ + Phosphate in the cytosol. Acyl-phosphate:glycerol-3-phosphate acyltransferase (C14:1), encoded by WP_058444822.1.
- 1-tetradec-7-enoyl-sn-glycerol 3-phosphate + Cis-tetradec-7-enoyl-[acyl-carrier protein] (n-C14:1) → Acyl carrier protein + 1,2-ditetradec-7-enoyl-sn-glycerol 3-phosphate in the cytosol. 1-tetradec-7-enoyl-sn-glycerol 3-phosphate O-acyltransferase (n-C14:1) (EC 2.3.1.51), encoded by WP_058443817.1.
- CTP + H+ + 1,2-ditetradec-7-enoyl-sn-glycerol 3-phosphate → CDP-1,2-ditetradec-7-enoylglycerol + Diphosphate in the cytosol. CDP-diacylglycerol synthetase (n-C14:1) (EC 2.7.7.41), encoded by WP_058446226.1 or WP_058446772.1.
- CDP-1,2-ditetradec-7-enoylglycerol + Glycerol 3-phosphate → CMP + H+ + Phosphatidylglycerophosphate (ditetradec-7-enoyl, n-C14:1) in the cytosol. Phosphatidylglycerol synthase (n-C14:1), encoded by WP_058446123.1.
- H2O + Tetradecanoyl-phosphate (n-C14:1) → 2 H+ + Phosphate + Tetradecenoate (n-C14:1) in the cytosol. Acylphosphatase (C14:1), encoded by WP_058446208.1.
- 2-Acyl-sn-glycero-3-phosphoethanolamine (n-C14:1) + ATP + Tetradecenoate (n-C14:1) → AMP + Phosphatidylethanolamine (ditetradec-7-enoyl, n-C14:1) + Diphosphate in the cytosol. 2-acyl-glycerophospho-ethanolamine acyltransferase (n-C14:1), encoded by WP_058446985.1 or WP_058447160.1.
- 2-Acyl-sn-glycero-3-phosphoglycerol (n-C14:1) + ATP + Tetradecenoate (n-C14:1) → AMP + Phosphatidylglycerol (ditetradec-7-enoyl, n-C14:1) + Diphosphate in the cytosol. 2-acyl-glycerophospho-glycerol acyltransferase (n-C14:1), encoded by WP_058446985.1 or WP_058447160.1.
- H+ + Palmitoyl-ACP (n-C16:0ACP) + Phosphate → Acyl carrier protein + Hexadecanoyl-phosphate (n-C16:0) in the cytosol. Acyl-(acyl carrier protein):phosphate acyltransferase (C16:0), encoded by WP_058443956.1 or (WP_058443956.1 and WP_058443967.1).
- Glycerol 3-phosphate + Hexadecanoyl-phosphate (n-C16:0) → 1-hexadecanoyl-sn-glycerol 3-phosphate + H+ + Phosphate in the cytosol. Acyl-phosphate:glycerol-3-phosphate acyltransferase (C16:0), encoded by WP_058444822.1.
- 1-hexadecanoyl-sn-glycerol 3-phosphate + Palmitoyl-ACP (n-C16:0ACP) → Acyl carrier protein + 1,2-dihexadecanoyl-sn-glycerol 3-phosphate in the cytosol. 1-hexadecanoyl-sn-glycerol 3-phosphate O-acyltransferase (n-C16:0) (EC 2.3.1.51), encoded by WP_058443817.1 or WP_058446224.1.
- CTP + H+ + 1,2-dihexadecanoyl-sn-glycerol 3-phosphate → CDP-1,2-dihexadecanoylglycerol + Diphosphate in the cytosol. CDP-diacylglycerol synthetase (n-C16:0) (EC 2.7.7.41), encoded by WP_058446226.1 or WP_058446772.1.
- CDP-1,2-dihexadecanoylglycerol + Glycerol 3-phosphate → CMP + H+ + Phosphatidylglycerophosphate (dihexadecanoyl, n-C16:0) in the cytosol. Phosphatidylglycerol synthase (n-C16:0) (EC 2.7.8.5), encoded by WP_058446123.1 or WP_058447962.1.
- H2O + Phosphatidylglycerophosphate (dihexadecanoyl, n-C16:0) → Phosphatidylglycerol (dihexadecanoyl, n-C16:0) + Phosphate in the cytosol. Phosphatidylglycerol phosphate phosphatase (n-C16:0) (EC 3.1.3.27), encoded by WP_058443284.1.
- CDP-1,2-dihexadecanoylglycerol + L-Serine → CMP + H+ + Phosphatidylserine (dihexadecanoyl, n-C16:0) in the cytosol. Phosphatidylserine syntase (n-C16:0) (EC 2.7.8.8), encoded by WP_058444872.1 or WP_058447857.1.
- H+ + Phosphatidylserine (dihexadecanoyl, n-C16:0) → CO2 + Phosphatidylethanolamine (dihexadecanoyl, n-C16:0) in the cytosol. Phosphatidylserine decarboxylase (n-C16:0) (EC 4.1.1.65), encoded by WP_058446304.1.
- H2O + Hexadecanoyl-phosphate (n-C16:0) → 2 H+ + Hexadecanoate (n-C16:0) + Phosphate in the cytosol. Acylphosphatase (C16:0), encoded by WP_058446208.1.
- 2-Acyl-sn-glycero-3-phosphoethanolamine (n-C16:0) + ATP + Hexadecanoate (n-C16:0) → AMP + Phosphatidylethanolamine (dihexadecanoyl, n-C16:0) + Diphosphate in the cytosol. 2-acyl-glycerophospho-ethanolamine acyltransferase (n-C16:0) (EC 2.3.1.40), encoded by WP_058446985.1 or WP_058447160.1.
- 2-Acyl-sn-glycero-3-phosphoglycerol (n-C16:0) + ATP + Hexadecanoate (n-C16:0) → AMP + Phosphatidylglycerol (dihexadecanoyl, n-C16:0) + Diphosphate in the cytosol. 2-acyl-glycerophospho-glycerol acyltransferase (n-C16:0), encoded by WP_058446985.1 or WP_058447160.1.
- H+ + Cis-hexadec-9-enoyl-[acyl-carrier protein] (n-C16:1) + Phosphate → Acyl carrier protein + Hexadecanoyl-phosphate (n-C16:1) in the cytosol. Acyl-(acyl carrier protein):phosphate acyltransferase (C16:1), encoded by WP_058443956.1 or (WP_058443956.1 and WP_058443967.1).
- Glycerol 3-phosphate + Hexadecanoyl-phosphate (n-C16:1) → 1-hexadec-9-enoyl-sn-glycerol 3-phosphate + H+ + Phosphate in the cytosol. Acyl-phosphate:glycerol-3-phosphate acyltransferase (C16:1), encoded by WP_058444822.1.
- 1-hexadec-9-enoyl-sn-glycerol 3-phosphate + Cis-hexadec-9-enoyl-[acyl-carrier protein] (n-C16:1) → Acyl carrier protein + 1,2-dihexadec-9-enoyl-sn-glycerol 3-phosphate in the cytosol. 1-hexadec-7-enoyl-sn-glycerol 3-phosphate O-acyltransferase (n-C16:1) (EC 2.3.1.51), encoded by WP_058443817.1.
- CTP + H+ + 1,2-dihexadec-9-enoyl-sn-glycerol 3-phosphate → CDP-1,2-dihexadec-9-enoylglycerol + Diphosphate in the cytosol. CDP-diacylglycerol synthetase (n-C16:1) (EC 2.7.7.41), encoded by WP_058446226.1 or WP_058446772.1.
- CDP-1,2-dihexadec-9-enoylglycerol + Glycerol 3-phosphate → CMP + H+ + Phosphatidylglycerophosphate (dihexadec-9-enoyl, n-C16:1) in the cytosol. Phosphatidylglycerol synthase (n-C16:1) (EC 2.7.8.5), encoded by WP_058446123.1 or WP_058447962.1.
- H2O + Phosphatidylglycerophosphate (dihexadec-9-enoyl, n-C16:1) → Phosphatidylglycerol (dihexadec-9-enoyl, n-C16:1) + Phosphate in the cytosol. Phosphatidylglycerol phosphate phosphatase (n-C16:1) (EC 3.1.3.27), encoded by WP_058443284.1.
- CDP-1,2-dihexadec-9-enoylglycerol + L-Serine → CMP + H+ + Phosphatidylserine (dihexadec-9-enoyl, n-C16:1) in the cytosol. Phosphatidylserine syntase (n-C16:1) (EC 2.7.8.8), encoded by WP_058444872.1.
- H+ + Phosphatidylserine (dihexadec-9-enoyl, n-C16:1) → CO2 + Phosphatidylethanolamine (dihexadec-9enoyl, n-C16:1) in the cytosol. Phosphatidylserine decarboxylase (n-C16:1) (EC 4.1.1.65), encoded by WP_058446304.1.
- H2O + Hexadecanoyl-phosphate (n-C16:1) → 2 H+ + Hexadecenoate (n-C16:1) + Phosphate in the cytosol. Acylphosphatase (C16:1), encoded by WP_058446208.1.
- 2-Acyl-sn-glycero-3-phosphoethanolamine (n-C16:1) + ATP + Hexadecenoate (n-C16:1) → AMP + Phosphatidylethanolamine (dihexadec-9enoyl, n-C16:1) + Diphosphate in the cytosol. 2-acyl-glycerophospho-ethanolamine acyltransferase (n-C16:1), encoded by WP_058446985.1 or WP_058447160.1.
- 2-Acyl-sn-glycero-3-phosphoglycerol (n-C16:1) + ATP + Hexadecenoate (n-C16:1) → AMP + Phosphatidylglycerol (dihexadec-9-enoyl, n-C16:1) + Diphosphate in the cytosol. 2-acyl-glycerophospho-glycerol acyltransferase (n-C16:1), encoded by WP_058446985.1 or WP_058447160.1.
- H+ + Octadecanoyl-ACP (n-C18:0ACP) + Phosphate → Acyl carrier protein + Octadecanoyl-phosphate (n-C18:0) in the cytosol. Acyl-(acyl carrier protein):phosphate acyltransferase (C18:0), encoded by WP_058443956.1 or (WP_058443956.1 and WP_058443967.1).
- Glycerol 3-phosphate + Octadecanoyl-phosphate (n-C18:0) → 1-octadecanoyl-sn-glycerol 3-phosphate + H+ + Phosphate in the cytosol. Acyl-phosphate:glycerol-3-phosphate acyltransferase (C18:0), encoded by WP_058444822.1.
- 1-octadecanoyl-sn-glycerol 3-phosphate + Octadecanoyl-ACP (n-C18:0ACP) → Acyl carrier protein + 1,2-dioctadecanoyl-sn-glycerol 3-phosphate in the cytosol. 1-octadecanoyl-sn-glycerol 3-phosphate O-acyltransferase (n-C18:0) (EC 2.3.1.51), encoded by WP_058443817.1.
- CTP + H+ + 1,2-dioctadecanoyl-sn-glycerol 3-phosphate → CDP-1,2-dioctadecanoylglycerol + Diphosphate in the cytosol. CDP-diacylglycerol synthetase (n-C18:0) (EC 2.7.7.41), encoded by WP_058446226.1 or WP_058446772.1.
- CDP-1,2-dioctadecanoylglycerol + Glycerol 3-phosphate → CMP + H+ + Phosphatidylglycerophosphate (dioctadecanoyl, n-C18:0) in the cytosol. Phosphatidylglycerol synthase (n-C18:0) (EC 2.7.8.5), encoded by WP_058446123.1 or WP_058447962.1.
- H2O + Phosphatidylglycerophosphate (dioctadecanoyl, n-C18:0) → Phosphatidylglycerol (dioctadecanoyl, n-C18:0) + Phosphate in the cytosol. Phosphatidylglycerol phosphate phosphatase (n-C18:0) (EC 3.1.3.27), encoded by WP_058443284.1.
- CDP-1,2-dioctadecanoylglycerol + L-Serine → CMP + H+ + Phosphatidylserine (dioctadecanoyl, n-C18:0) in the cytosol. Phosphatidylserine syntase (n-C18:0) (EC 2.7.8.8), encoded by WP_058444872.1 or WP_058447857.1.
- H+ + Phosphatidylserine (dioctadecanoyl, n-C18:0) → CO2 + Phosphatidylethanolamine (dioctadecanoyl, n-C18:0) in the cytosol. Phosphatidylserine decarboxylase (n-C18:0) (EC 4.1.1.65), encoded by WP_058446304.1.
- H2O + Octadecanoyl-phosphate (n-C18:0) → 2 H+ + Octadecanoate (n-C18:0) + Phosphate in the cytosol. Acylphosphatase (C18:0), encoded by WP_058446208.1.
- 2-Acyl-sn-glycero-3-phosphoethanolamine (n-C18:0) + ATP + Octadecanoate (n-C18:0) → AMP + Phosphatidylethanolamine (dioctadecanoyl, n-C18:0) + Diphosphate in the cytosol. 2-acyl-glycerophospho-ethanolamine acyltransferase (n-C18:0) (EC 2.3.1.40), encoded by WP_058446985.1 or WP_058447160.1.
- 2-Acyl-sn-glycero-3-phosphoglycerol (n-C18:0) + ATP + Octadecanoate (n-C18:0) → AMP + Phosphatidylglycerol (dioctadecanoyl, n-C18:0) + Diphosphate in the cytosol. 2-acyl-glycerophospho-glycerol acyltransferase (n-C18:0), encoded by WP_058446985.1 or WP_058447160.1.
- H+ + Cis-octadec-11-enoyl-[acyl-carrier protein] (n-C18:1) + Phosphate → Acyl carrier protein + Octadecanoyl-phosphate (n-C18:1) in the cytosol. Acyl-(acyl carrier protein):phosphate acyltransferase (C18:1), encoded by WP_058443956.1 or (WP_058443956.1 and WP_058443967.1).
- Glycerol 3-phosphate + Octadecanoyl-phosphate (n-C18:1) → 1-octadec-11-enoyl-sn-glycerol 3-phosphate + H+ + Phosphate in the cytosol. Acyl-phosphate:glycerol-3-phosphate acyltransferase (C18:1), encoded by WP_058444822.1.
- 1-octadec-11-enoyl-sn-glycerol 3-phosphate + Cis-octadec-11-enoyl-[acyl-carrier protein] (n-C18:1) → Acyl carrier protein + 1,2-dioctadec-11-enoyl-sn-glycerol 3-phosphate in the cytosol. 1-octadec-7-enoyl-sn-glycerol 3-phosphate O-acyltransferase (n-C18:1) (EC 2.3.1.51), encoded by WP_058443817.1.
- CTP + H+ + 1,2-dioctadec-11-enoyl-sn-glycerol 3-phosphate → CDP-1,2-dioctadec-11-enoylglycerol + Diphosphate in the cytosol. CDP-diacylglycerol synthetase (n-C18:1) (EC 2.7.7.41), encoded by WP_058446226.1 or WP_058446772.1.
- CDP-1,2-dioctadec-11-enoylglycerol + Glycerol 3-phosphate → CMP + H+ + Phosphatidylglycerophosphate (dioctadec-11-enoyl, n-C18:1) in the cytosol. Phosphatidylglycerol synthase (n-C18:1) (EC 2.7.8.5), encoded by WP_058446123.1 or WP_058447962.1.
- H2O + Phosphatidylglycerophosphate (dioctadec-11-enoyl, n-C18:1) → Phosphatidylglycerol (dioctadec-11-enoyl, n-C18:1) + Phosphate in the cytosol. Phosphatidylglycerol phosphate phosphatase (n-C18:1) (EC 3.1.3.27), encoded by WP_058443284.1.
- CDP-1,2-dioctadec-11-enoylglycerol + L-Serine → CMP + H+ + Phosphatidylserine (dioctadec-11-enoyl, n-C18:1) in the cytosol. Phosphatidylserine syntase (n-C18:1) (EC 2.7.8.8), encoded by WP_058444872.1.
- H+ + Phosphatidylserine (dioctadec-11-enoyl, n-C18:1) → CO2 + Phosphatidylethanolamine (dioctadec-11-enoyl, n-C18:1) in the cytosol. Phosphatidylserine decarboxylase (n-C18:1) (EC 4.1.1.65), encoded by WP_058446304.1.
- H2O + Octadecanoyl-phosphate (n-C18:1) → 2 H+ + Octadecenoate (n-C18:1) + Phosphate in the cytosol. Acylphosphatase (C18:1), encoded by WP_058446208.1.
- 2-Acyl-sn-glycero-3-phosphoethanolamine (n-C18:1) + ATP + Octadecenoate (n-C18:1) → AMP + Phosphatidylethanolamine (dioctadec-11-enoyl, n-C18:1) + Diphosphate in the cytosol. 2-acyl-glycerophospho-ethanolamine acyltransferase (n-C18:1), encoded by WP_058446985.1 or WP_058447160.1.
- 2-Acyl-sn-glycero-3-phosphoglycerol (n-C18:1) + ATP + Octadecenoate (n-C18:1) → AMP + Phosphatidylglycerol (dioctadec-11-enoyl, n-C18:1) + Diphosphate in the cytosol. 2-acyl-glycerophospho-glycerol acyltransferase (n-C18:1), encoded by WP_058446985.1 or WP_058447160.1.
- Dihydroxyacetone phosphate + H+ + NADPH → Glycerol 3-phosphate + NADP+ in the cytosol. Glycerol-3-phosphate dehydrogenase (NADP) (EC 1.1.1.94), encoded by WP_058444128.1.
- Sn-Glycero-3-phosphocholine + H2O → Choline + Glycerol 3-phosphate + H+ in the cytosol. Glycerophosphodiester phosphodiesterase (Glycerophosphocholine) (EC 3.1.4.46), encoded by WP_058444580.1 or WP_058445946.1.
- Sn-Glycero-3-phosphoethanolamine + H2O → Ethanolamine + Glycerol 3-phosphate + H+ in the cytosol. Glycerophosphodiester phosphodiesterase (Glycerophosphoethanolamine) (EC 3.1.4.46), encoded by WP_058444580.1 or WP_058445946.1.
- Glycerophosphoserine + H2O → Glycerol 3-phosphate + H+ + L-Serine in the cytosol. Glycerophosphodiester phosphodiesterase (Glycerophosphoserine) (EC 3.1.4.46), encoded by WP_058444580.1.
- Glycerophosphoglycerol + H2O → Glycerol + Glycerol 3-phosphate + H+ in the cytosol. Glycerophosphodiester phosphodiesterase (Glycerophosphoglycerol) (EC 3.1.4.46), encoded by WP_058444580.1.
- Sn-Glycero-3-phospho-1-inositol + H2O → Glycerol 3-phosphate + H+ + Myo-Inositol in the cytosol. Glycerophosphodiester phosphodiesterase (Glycerophosphoinositol) (EC 3.1.4.44), encoded by WP_058444580.1.
- H2O + Phosphatidylglycerophosphate (didodecanoyl, n-C12:0) → Phosphatidylglycerol (didodecanoyl, n-C12:0) + Phosphate in the periplasm. Phosphatidylglycerol phosphate phosphatase (periplasm, n-C14:0) (EC 3.1.3.27), encoded by WP_058443284.1.
- H2O + Phosphatidylglycerol (didodecanoyl, n-C12:0) → 2-Acyl-sn-glycero-3-phosphoglycerol (n-C12:0) + Dodecanoate (n-C12:0) + H+ in the periplasm. Phospholipase A1 (phosphatidylglycerol, n-C12:0) (periplasm), no gene assigned.
- H2O + Phosphatidylglycerol (didodecanoyl, n-C12:0) → 1-Acyl-sn-glycero-3-phosphoglycerol (n-C12:0) + Dodecanoate (n-C12:0) + H+ in the periplasm. Phospholipase A2 (phosphatidylglycerol, n-C12:0) (periplasm), no gene assigned.
- 1-Acyl-sn-glycero-3-phosphoglycerol (n-C12:0) + H2O → Dodecanoate (n-C12:0) + Glycerophosphoglycerol + H+ in the periplasm. Lysophospholipase L1 (2-acylglycerophosphoglycerol, n-C12:0) (periplasm), encoded by WP_058448006.1.
- H2O + Phosphatidylglycerophosphate (ditetradecanoyl, n-C14:0) → Phosphatidylglycerol (ditetradecanoyl, n-C14:0) + Phosphate in the periplasm. Phosphatidylglycerol phosphate phosphatase (periplasm, n-C14:0), no gene assigned.
- H2O + Phosphatidylglycerol (ditetradecanoyl, n-C14:0) → 2-Acyl-sn-glycero-3-phosphoglycerol (n-C14:0) + H+ + Tetradecanoate (n-C14:0) in the periplasm. Phospholipase A1 (phosphatidylglycerol, n-C14:0) (periplasm), no gene assigned.
- H2O + Phosphatidylglycerol (ditetradecanoyl, n-C14:0) → 1-Acyl-sn-glycero-3-phosphoglycerol (n-C14:0) + H+ + Tetradecanoate (n-C14:0) in the periplasm. Phospholipase A2 (phosphatidylglycerol, n-C14:0) (periplasm), no gene assigned.
- 1-Acyl-sn-glycero-3-phosphoglycerol (n-C14:0) + H2O → Glycerophosphoglycerol + H+ + Tetradecanoate (n-C14:0) in the periplasm. Lysophospholipase L1 (2-acylglycerophosphoglycerol, n-C14:0) (periplasm), encoded by WP_058448006.1.
- H2O + Phosphatidylglycerophosphate (ditetradec-7-enoyl, n-C14:1) → Phosphatidylglycerol (ditetradec-7-enoyl, n-C14:1) + Phosphate in the periplasm. Phosphatidylglycerol phosphate phosphatase (periplasm, n-C14:1), no gene assigned.
- H2O + Phosphatidylglycerol (ditetradec-7-enoyl, n-C14:1) → 2-Acyl-sn-glycero-3-phosphoglycerol (n-C14:1) + H+ + Tetradecenoate (n-C14:1) in the periplasm. Phospholipase A1 (phosphatidylglycerol, n-C14:1) (periplasm), no gene assigned.
- H2O + Phosphatidylglycerol (ditetradec-7-enoyl, n-C14:1) → 1-Acyl-sn-glycero-3-phosphoglycerol (n-C14:1) + H+ + Tetradecenoate (n-C14:1) in the periplasm. Phospholipase A2 (phosphatidylglycerol, n-C14:1) (periplasm), no gene assigned.
- 1-Acyl-sn-glycero-3-phosphoglycerol (n-C14:1) + H2O → Glycerophosphoglycerol + H+ + Tetradecenoate (n-C14:1) in the periplasm. Lysophospholipase L1 (2-acylglycerophosphoglycerol, n-C14:1) (periplasm), encoded by WP_058448006.1.
- H2O + Phosphatidylglycerophosphate (dihexadecanoyl, n-C16:0) → Phosphatidylglycerol (dihexadecanoyl, n-C16:0) + Phosphate in the periplasm. Phosphatidylglycerol phosphate phosphatase (periplasm, n-C16:0) (EC 3.1.3.27), encoded by WP_058443284.1.
- H2O + Phosphatidylglycerol (dihexadecanoyl, n-C16:0) → 2-Acyl-sn-glycero-3-phosphoglycerol (n-C16:0) + H+ + Hexadecanoate (n-C16:0) in the periplasm. Phospholipase A1 (phosphatidylglycerol, n-C16:0) (periplasm), no gene assigned.
- H2O + Phosphatidylglycerol (dihexadecanoyl, n-C16:0) → 1-Acyl-sn-glycero-3-phosphoglycerol (n-C16:0) + H+ + Hexadecanoate (n-C16:0) in the periplasm. Phospholipase A2 (phosphatidylglycerol, n-C16:0) (periplasm), no gene assigned.
- 1-Acyl-sn-glycero-3-phosphoglycerol (n-C16:0) + H2O → Glycerophosphoglycerol + H+ + Hexadecanoate (n-C16:0) in the periplasm. Lysophospholipase L1 (2-acylglycerophosphoglycerol, n-C16:0) (periplasm), encoded by WP_058448006.1.
- H2O + Phosphatidylglycerophosphate (dihexadec-9-enoyl, n-C16:1) → Phosphatidylglycerol (dihexadec-9-enoyl, n-C16:1) + Phosphate in the periplasm. Phosphatidylglycerol phosphate phosphatase (periplasm, n-C16:1) (EC 3.1.3.27), encoded by WP_058443284.1.
- H2O + Phosphatidylglycerol (dihexadec-9-enoyl, n-C16:1) → 2-Acyl-sn-glycero-3-phosphoglycerol (n-C16:1) + H+ + Hexadecenoate (n-C16:1) in the periplasm. Phospholipase A1 (phosphatidylglycerol, n-C16:1) (periplasm), no gene assigned.
- H2O + Phosphatidylglycerol (dihexadec-9-enoyl, n-C16:1) → 1-Acyl-sn-glycero-3-phosphoglycerol (n-C16:1) + H+ + Hexadecenoate (n-C16:1) in the periplasm. Phospholipase A2 (phosphatidylglycerol, n-C16:1) (periplasm), no gene assigned.
- 1-Acyl-sn-glycero-3-phosphoglycerol (n-C16:1) + H2O → Glycerophosphoglycerol + H+ + Hexadecenoate (n-C16:1) in the periplasm. Lysophospholipase L1 (2-acylglycerophosphoglycerol, n-C16:1) (periplasm), encoded by WP_058448006.1.
- H2O + Phosphatidylglycerophosphate (dioctadecanoyl, n-C18:0) → Phosphatidylglycerol (dioctadecanoyl, n-C18:0) + Phosphate in the periplasm. Phosphatidylglycerol phosphate phosphatase (periplasm, n-C18:0) (EC 3.1.3.27), encoded by WP_058443284.1.
- H2O + Phosphatidylglycerol (dioctadecanoyl, n-C18:0) → 2-Acyl-sn-glycero-3-phosphoglycerol (n-C18:0) + H+ + Octadecanoate (n-C18:0) in the periplasm. Phospholipase A1 (phosphatidylglycerol, n-C18:0) (periplasm), no gene assigned.
- H2O + Phosphatidylglycerol (dioctadecanoyl, n-C18:0) → 1-Acyl-sn-glycero-3-phosphoglycerol (n-C18:0) + H+ + Octadecanoate (n-C18:0) in the periplasm. Phospholipase A2 (phosphatidylglycerol, n-C18:0) (periplasm), no gene assigned.
- 1-Acyl-sn-glycero-3-phosphoglycerol (n-C18:0) + H2O → Glycerophosphoglycerol + H+ + Octadecanoate (n-C18:0) in the periplasm. Lysophospholipase L1 (2-acylglycerophosphoglycerol, n-C18:0) (periplasm), encoded by WP_058448006.1.
- H2O + Phosphatidylglycerophosphate (dioctadec-11-enoyl, n-C18:1) → Phosphatidylglycerol (dioctadec-11-enoyl, n-C18:1) + Phosphate in the periplasm. Phosphatidylglycerol phosphate phosphatase (periplasm, n-C18:1) (EC 3.1.3.27), encoded by WP_058443284.1.
- H2O + Phosphatidylglycerol (dioctadec-11-enoyl, n-C18:1) → 2-Acyl-sn-glycero-3-phosphoglycerol (n-C18:1) + H+ + Octadecenoate (n-C18:1) in the periplasm. Phospholipase A1 (phosphatidylglycerol, n-C18:1) (periplasm), no gene assigned.
- H2O + Phosphatidylglycerol (dioctadec-11-enoyl, n-C18:1) → 1-Acyl-sn-glycero-3-phosphoglycerol (n-C18:1) + H+ + Octadecenoate (n-C18:1) in the periplasm. Phospholipase A2 (phosphatidylglycerol, n-C18:1) (periplasm), no gene assigned.
- 1-Acyl-sn-glycero-3-phosphoglycerol (n-C18:1) + H2O → Glycerophosphoglycerol + H+ + Octadecenoate (n-C18:1) in the periplasm. Lysophospholipase L1 (2-acylglycerophosphoglycerol, n-C18:1) (periplasm), encoded by WP_058448006.1.
- H2O + Phosphatidylethanolamine (didodecanoyl, n-C12:0) → 2-Acyl-sn-glycero-3-phosphoethanolamine (n-C12:0) + Dodecanoate (n-C12:0) + H+ in the periplasm. Phospholipase A1 (phosphatidylethanolamine, n-C12:0) (periplasm), no gene assigned.
- H2O + Phosphatidylethanolamine (ditetradecanoyl, n-C14:0) → 2-Acyl-sn-glycero-3-phosphoethanolamine (n-C14:0) + H+ + Tetradecanoate (n-C14:0) in the periplasm. Phospholipase A1 (phosphatidylethanolamine, n-C14:0) (periplasm), no gene assigned.
- H2O + Phosphatidylethanolamine (ditetradec-7-enoyl, n-C14:1) → 2-Acyl-sn-glycero-3-phosphoethanolamine (n-C14:1) + H+ + Tetradecenoate (n-C14:1) in the periplasm. Phospholipase A1 (phosphatidylethanolamine, n-C14:1) (periplasm), no gene assigned.
- H2O + Phosphatidylethanolamine (dihexadec-9enoyl, n-C16:1) → 2-Acyl-sn-glycero-3-phosphoethanolamine (n-C16:1) + H+ + Hexadecenoate (n-C16:1) in the periplasm. Phospholipase A1 (phosphatidylethanolamine, n-C16:1) (periplasm), no gene assigned.
- H2O + Phosphatidylethanolamine (dioctadec-11-enoyl, n-C18:1) → 2-Acyl-sn-glycero-3-phosphoethanolamine (n-C18:1) + H+ + Octadecenoate (n-C18:1) in the periplasm. Phospholipase A1 (phosphatidylethanolamine, n-C18:1) (periplasm), no gene assigned.
- H2O + 1,2-didodecanoyl-sn-glycerol 3-phosphate → 1-dodecanoyl-sn-glycerol 3-phosphate + Dodecanoate (n-C12:0) + H+ in the periplasm. Phospholipase A2 (phosphatidate, n-C12:0) (periplasm) (EC 3.1.1.4), no gene assigned.
- 1-dodecanoyl-sn-glycerol 3-phosphate + H2O → Dodecanoate (n-C12:0) + Glycerol 3-phosphate + H+ in the periplasm. Lysophospholipase L1 (2-acylglycerophosphotidate, n-C12:0) (periplasm) (EC 3.1.1.5), encoded by WP_058448006.1.
- H2O + 1,2-ditetradecanoyl-sn-glycerol 3-phosphate → 1-tetradecanoyl-sn-glycerol 3-phosphate + H+ + Tetradecanoate (n-C14:0) in the periplasm. Phospholipase A2 (phosphatidate, n-C14:0) (periplasm) (EC 3.1.1.4), no gene assigned.
- 1-tetradecanoyl-sn-glycerol 3-phosphate + H2O → Glycerol 3-phosphate + H+ + Tetradecanoate (n-C14:0) in the periplasm. Lysophospholipase L1 (2-acylglycerophosphotidate, n-C14:0) (periplasm) (EC 3.1.1.5), encoded by WP_058448006.1.
- H2O + 1,2-ditetradec-7-enoyl-sn-glycerol 3-phosphate → 1-tetradec-7-enoyl-sn-glycerol 3-phosphate + H+ + Tetradecenoate (n-C14:1) in the periplasm. Phospholipase A2 (phosphatidate, n-C14:1) (periplasm) (EC 3.1.1.4), no gene assigned.
- 1-tetradec-7-enoyl-sn-glycerol 3-phosphate + H2O → Glycerol 3-phosphate + H+ + Tetradecenoate (n-C14:1) in the periplasm. Lysophospholipase L1 (2-acylglycerophosphotidate, n-C14:1) (periplasm) (EC 3.1.1.5), encoded by WP_058448006.1.
- H2O + 1,2-dihexadecanoyl-sn-glycerol 3-phosphate → 1-hexadecanoyl-sn-glycerol 3-phosphate + H+ + Hexadecanoate (n-C16:0) in the periplasm. Phospholipase A2 (phosphatidate, n-C16:0) (periplasm) (EC 3.1.1.4), no gene assigned.
- 1-hexadecanoyl-sn-glycerol 3-phosphate + H2O → Glycerol 3-phosphate + H+ + Hexadecanoate (n-C16:0) in the periplasm. Lysophospholipase L1 (2-acylglycerophosphotidate, n-C16:0) (periplasm) (EC 3.1.1.5), encoded by WP_058448006.1.
- H2O + 1,2-dihexadec-9-enoyl-sn-glycerol 3-phosphate → 1-hexadec-9-enoyl-sn-glycerol 3-phosphate + H+ + Hexadecenoate (n-C16:1) in the periplasm. Phospholipase A2 (phosphatidate, n-C16:1) (periplasm), no gene assigned.
- 1-hexadec-9-enoyl-sn-glycerol 3-phosphate + H2O → Glycerol 3-phosphate + H+ + Hexadecenoate (n-C16:1) in the periplasm. Lysophospholipase L1 (2-acylglycerophosphotidate, n-C16:1) (periplasm), encoded by WP_058448006.1.
- H2O + 1,2-dioctadecanoyl-sn-glycerol 3-phosphate → 1-octadecanoyl-sn-glycerol 3-phosphate + H+ + Octadecanoate (n-C18:0) in the periplasm. Phospholipase A2 (phosphatidate, n-C18:0) (periplasm) (EC 3.1.1.4), no gene assigned.
- 1-octadecanoyl-sn-glycerol 3-phosphate + H2O → Glycerol 3-phosphate + H+ + Octadecanoate (n-C18:0) in the periplasm. Lysophospholipase L1 (2-acylglycerophosphotidate, n-C18:0) (periplasm) (EC 3.1.1.5), encoded by WP_058448006.1.
- H2O + 1,2-dioctadec-11-enoyl-sn-glycerol 3-phosphate → 1-octadec-11-enoyl-sn-glycerol 3-phosphate + H+ + Octadecenoate (n-C18:1) in the periplasm. Phospholipase A2 (phosphatidate, n-C18:1) (periplasm), no gene assigned.
- 1-octadec-11-enoyl-sn-glycerol 3-phosphate + H2O → Glycerol 3-phosphate + H+ + Octadecenoate (n-C18:1) in the periplasm. Lysophospholipase L1 (2-acylglycerophosphotidate, n-C18:1) (periplasm), encoded by WP_058448006.1.
- H2O + Phosphatidylethanolamine (didodecanoyl, n-C12:0) → 1-Acyl-sn-glycero-3-phosphoethanolamine (n-C12:0) + Dodecanoate (n-C12:0) + H+ in the periplasm. Phospholipase A2 (phosphatidylethanolamine, n-C12:0) (periplasm), no gene assigned.
- 1-Acyl-sn-glycero-3-phosphoethanolamine (n-C12:0) + H2O → Dodecanoate (n-C12:0) + Sn-Glycero-3-phosphoethanolamine + H+ in the periplasm. Lysophospholipase L1 (2-acylglycerophosphoethanolamine, n-C12:0) (periplasm), encoded by WP_058448006.1.
- H2O + Phosphatidylethanolamine (dihexadecanoyl, n-C16:0) → 1-Acyl-sn-glycero-3-phosphoethanolamine (n-C16:0) + H+ + Hexadecanoate (n-C16:0) in the periplasm. Phospholipase A2 (phosphatidylethanolamine, n-C16:0) (periplasm), no gene assigned.
- 1-Acyl-sn-glycero-3-phosphoethanolamine (n-C16:0) + H2O → Sn-Glycero-3-phosphoethanolamine + H+ + Hexadecanoate (n-C16:0) in the periplasm. Lysophospholipase L1 (2-acylglycerophosphoethanolamine, n-C16:0) (periplasm), encoded by WP_058448006.1.
- H2O + Phosphatidylethanolamine (dihexadec-9enoyl, n-C16:1) → 1-Acyl-sn-glycero-3-phosphoethanolamine (n-C16:1) + H+ + Hexadecenoate (n-C16:1) in the periplasm. Phospholipase A2 (phosphatidylethanolamine, n-C16:1) (periplasm), no gene assigned.
- 1-Acyl-sn-glycero-3-phosphoethanolamine (n-C16:1) + H2O → Sn-Glycero-3-phosphoethanolamine + H+ + Hexadecenoate (n-C16:1) in the periplasm. Lysophospholipase L1 (2-acylglycerophosphoethanolamine, n-C16:1) (periplasm), encoded by WP_058448006.1.
- H2O + Phosphatidylethanolamine (dioctadecanoyl, n-C18:0) → 1-Acyl-sn-glycero-3-phosphoethanolamine (n-C18:0) + H+ + Octadecanoate (n-C18:0) in the periplasm. Phospholipase A2 (phosphatidylethanolamine, n-C18:0) (periplasm), no gene assigned.
- 1-Acyl-sn-glycero-3-phosphoethanolamine (n-C18:0) + H2O → Sn-Glycero-3-phosphoethanolamine + H+ + Octadecanoate (n-C18:0) in the periplasm. Lysophospholipase L1 (2-acylglycerophosphoethanolamine, n-C18:0) (periplasm), encoded by WP_058448006.1.
- H2O + Phosphatidylethanolamine (dioctadec-11-enoyl, n-C18:1) → 1-Acyl-sn-glycero-3-phosphoethanolamine (n-C18:1) + H+ + Octadecenoate (n-C18:1) in the periplasm. Phospholipase A2 (phosphatidylethanolamine, n-C18:1) (periplasm), no gene assigned.
- 1-Acyl-sn-glycero-3-phosphoethanolamine (n-C18:1) + H2O → Sn-Glycero-3-phosphoethanolamine + H+ + Octadecenoate (n-C18:1) in the periplasm. Lysophospholipase L1 (2-acylglycerophosphoethanolamine, n-C18:1) (periplasm), encoded by WP_058448006.1.

Subsystem: Glycerophospholipid metabolism